Thiamine diphosphate biosynthesis in Trichuris trichiura

Class: Cofactor biosynthesis. Proteins placed by automatic annotation (unreviewed entries).

Member: thiazole synthase (EC 2.8.1.10); thiamine phosphate synthase (EC 2.5.1.3). Genes: TTRE_0000800401 (A0A077ZHA3)
  [ThiS sulfur-carrier protein]-C-terminal-Gly-aminoethanethioate + 2-iminoacetate + 1-deoxy-D-xylulose 5-phosphate = [ThiS sulfur-carrier protein]-C-terminal Gly-Gly + 2-[(2R,5Z)-2-carboxy-4-methylthiazol-5(2H)-ylidene]ethyl phosphate + 2 H2O + H(+) [RHEA:26297]
  2-[(2R,5Z)-2-carboxy-4-methylthiazol-5(2H)-ylidene]ethyl phosphate + 4-amino-2-methyl-5-(diphosphooxymethyl)pyrimidine + 2 H(+) = thiamine phosphate + CO2 + diphosphate [RHEA:47844]
  2-(2-carboxy-4-methylthiazol-5-yl)ethyl phosphate + 4-amino-2-methyl-5-(diphosphooxymethyl)pyrimidine + 2 H(+) = thiamine phosphate + CO2 + diphosphate [RHEA:47848]
  4-methyl-5-(2-phosphooxyethyl)-thiazole + 4-amino-2-methyl-5-(diphosphooxymethyl)pyrimidine + H(+) = thiamine phosphate + diphosphate [RHEA:22328]
